RNA degradation - Methanocorpusculum labreanum
KEGG pathway mla03018
Organism: Methanocorpusculum labreanum (Prokaryotes > Archaea > Methanobacteriota > Methanocorpusculum)
The steps and any description are KEGG's general ones. This genome's genes are matched to them by orthology.
Class: Genetic Information Processing > Folding, sorting and degradation

Genes
* Mlab_1238: enolase [K01689; EC 4.2.1.11]
* Mlab_0371: DEAD/DEAH box helicase domain protein [K05592; EC 5.6.2.7]
* Mlab_0020: ATP-dependent DNA helicase, RecQ family [K03654; EC 5.6.2.4]
* Mlab_0684: beta-lactamase domain protein [K12574; EC 3.1.-.-]
* Mlab_0943: chaperone protein DnaK [K04043]
* Mlab_0206: thermosome [K04077; EC 5.6.1.7]
* Mlab_0771: chaperonin Cpn60/TCP-1 [K04077; EC 5.6.1.7]
* Mlab_0581: Polyphosphate kinase [K00937; EC 2.7.4.1]
